Aggregatibacter sp. 2125159857

Carbohydrate-active enzymes of this genome, by CAZy family (locus or protein name [GenBank protein]).
Taxonomy ID: 2820817
Lineage: cellular organisms; Bacteria; Pseudomonadati; Pseudomonadota; Gammaproteobacteria; Pasteurellales; Pasteurellaceae; Aggregatibacter; unclassified Aggregatibacter
Glycoside Hydrolases (GH) in 13 proteins; GlycosylTransferases (GT) in 24 proteins; Carbohydrate Esterases (CE) in 2 proteins; Carbohydrate-Binding Modules (CBM) in 5 proteins

GH2 (1): J5X96_04730 [QTO02305.1]
GH3 (1): J5X96_03740 (NagZ) [QTO02129.1]
GH23 (3): J5X96_03775 (MltC) [QTO02136.1]; J5X96_02765 (MltF) [QTO02380.1]; J5X96_04375 [QTO02242.1]
GH24 (1): J5X96_01485 [QTO01728.1]
GH32 (1): J5X96_04485 [QTO02264.1]
GH77+GT35 (1): J5X96_08155 (MalQ) [QTO01193.1]
GH102 (1): J5X96_08785 (MltA) [QTO01311.1]
GH103 (1): J5X96_06990 [QTO00980.1]
GHnc (1): J5X96_04920 (MltG) [QTO02337.1]
GT2 (5): J5X96_01025 [QTO01648.1]; J5X96_06930 [QTO00968.1]; J5X96_06995 [QTO00981.1]; J5X96_06925 [QTO00967.1]; J5X96_07000 [QTO00982.1]
GT4 (2): J5X96_06940 [QTO00970.1]; J5X96_01690 [QTO01762.1]
GT5 (1): J5X96_06545 (GlgA) [QTO00901.1]
GT9 (3): J5X96_09480 (WaaF) [QTO01435.1]; J5X96_00640 [QTO02362.1]; J5X96_09565 [QTO01451.1]
GT19 (1): J5X96_08685 (LpxB) [QTO01292.1]
GT25 (1): J5X96_07010 [QTO02419.1]
GT28 (1): J5X96_07915 (MurG) [QTO01150.1]
GT30 (1): J5X96_01020 (WaaA) [QTO01647.1]
GT35 (1): J5X96_06540 [QTO00900.1]
GT51 (3): J5X96_05350 (MrcB) [QTO00696.1]; J5X96_09640 [QTO01464.1]; J5X96_04365 (MtgA) [QTO02240.1]
GT119 (2): J5X96_05020 (RodA) [QTO00635.1]; J5X96_07920 (FtsW) [QTO01151.1]
GT121 (1): J5X96_09355 [QTO01412.1]
GT129 (1): J5X96_07005 [QTO00983.1]
CE9 (1): J5X96_09115 (NagA) [QTO01372.1]
CE11 (1): J5X96_07885 (LpxC) [QTO01144.1]
CBM48+GH13 (2): J5X96_06555 (GlgX) [QTO00903.1]; J5X96_06560 (GlgB) [QTO00904.1]
CBM50 (2): J5X96_07135 (LysM) [QTO01006.1]; J5X96_02660 (NlpD) [QTO01932.1]
CBM50+CBM50 (1): J5X96_06765 [QTO00938.1]